Organism: Caenorhabditis elegans

## Function
Controls the rhythmic contraction of enteric muscles probably by regulating G-protein coupled receptor aex-2-mediated calcium influx in GABAergic DVB neurons.

Enzyme or complex: cAMP-dependent protein kinase type I-alpha regulatory subunit (cAMP-dependent protein kinase regulatory subunit, kin-2, UniProt Q95ZR1)